CHD2: predicted functional interactions
Reactome functional interaction network. Organism: Homo sapiens.

- CHD2 has a predicted functional interaction (classifier score) with ASF1B (0.92), CBX2 (0.89), CBX6 (0.89), CBX7 (0.89), CTR9 (0.89), H2AC4 (0.89), H4C1 (0.89), HIRA (0.92), SETD1B (0.88), SMARCA1 (0.91), SMARCD2 (0.92), SSRP1 (0.92), SUPT16H (0.88), SUZ12 (0.89), TAF9 (0.93).